# Cell cycle organisation > mitosis and meiosis > meiotic recombination > meiotic initiation

Organism: Marchantia polymorpha
Source: MapMan bin assignment (PLAZA 5.0)

Cell cycle organisation > mitosis and meiosis > meiotic recombination > meiotic initiation > transcription factor (MMD1/DUET) (1):
- Mapoly0039s0094

Cell cycle organisation > mitosis and meiosis > meiotic recombination > meiotic initiation > homolog pairing factor (ASY1) (1):
Mapoly0003s0194

Cell cycle organisation > mitosis and meiosis > meiotic recombination > meiotic initiation > chromosome axis protein (ASY3) (1):
- Mapoly0021s0152

Cell cycle organisation > mitosis and meiosis > meiotic recombination > meiotic initiation > chromosome axis protein (ASY4) (1):
Mapoly0103s0052

Identifier: 13.3.5.1
Parent bin: Cell cycle organisation > mitosis and meiosis > meiotic recombination
Child terms with annotated genes: Cell cycle organisation > mitosis and meiosis > meiotic recombination > meiotic initiation > transcription factor (MMD1/DUET) (1); Cell cycle organisation > mitosis and meiosis > meiotic recombination > meiotic initiation > homolog pairing factor (ASY1) (1); Cell cycle organisation > mitosis and meiosis > meiotic recombination > meiotic initiation > chromosome axis protein (ASY3) (1); Cell cycle organisation > mitosis and meiosis > meiotic recombination > meiotic initiation > chromosome axis protein (ASY4) (1)
